A KEGG organism pathway
Organism: Mucilaginibacter saanensis (Prokaryotes > Bacteria > Bacteroidota > Mucilaginibacter)
The steps and any description are KEGG's general ones. This genome's genes are matched to them by orthology.
Only part of this genome's gene assignments is listed here.

## Genes
  dnaN (HDF21_03925): DNA polymerase III subunit beta [K02338; EC 2.7.7.7]

Name of this pathway: DNA replication - Mucilaginibacter saanensis
KEGG pathway msae03030
Class: Genetic Information Processing > Replication and repair

A complex network of interacting proteins and enzymes is required for DNA replication. Generally, DNA replication follows a multistep enzymatic pathway. At the DNA replication fork, a DNA helicase (DnaB or MCM complex) precedes the DNA synthetic machinery and unwinds the duplex parental DNA in cooperation with the SSB or RPA. On the leading strand, replication occurs continuously in a 5 to 3 direction, whereas on the lagging strand, DNA replication occurs discontinuously by synthesis and joining of short Okazaki fragments. In prokaryotes, the leading strand replication apparatus consists of a DNA polymerase (pol III core), a sliding clamp (beta), and a clamp loader (gamma delta complex). The DNA primase (DnaG) is needed to form RNA primers. Normally, during replication of the lagging-strand DNA template, an RNA primer is removed either by an RNase H or by the 5 to 3 exonuclease activity of DNA pol I, and the DNA ligase joins the Okazaki fragments. In eukaryotes, three DNA polymerases (alpha, delta, and epsilon) have been identified. DNA primase forms a permanent complex with DNA polymerase alpha. PCNA and RFC function as a clamp and a clamp loader. FEN 1 and RNase H1 remove the RNA from the Okazaki fragments and DNA ligase I joins the DNA.
